# Nitrogen metabolism - Candidatus Kaiserbacteria bacterium NC_groundwater_79_Ag_B-0.1um_58_26
KEGG pathway kbn00910
Organism: Candidatus Kaiserbacteria bacterium NC_groundwater_79_Ag_B-0.1um_58_26 (Prokaryotes > Bacteria > Bacteria incertae sedis > Bacteria candidate phyla)
The steps and any description are KEGG's general ones. This genome's genes are matched to them by orthology.
Class: Metabolism > Energy metabolism

The biological process of the nitrogen cycle is a complex interplay among different microorganisms catalyzing different reactions, where nitrogen is found in various oxidation states ranging from +5 in nitrate to -3 in ammonia. The core nitrogen cycle involves four reduction pathways and two oxidation pathways. Nitrogen fixation is the process of reducing atmospheric molecular nitrogen to ammonia, a biologically useful reduced form incorporated into amino acids and other vital compounds. The ability of fixing atmospheric nitrogen by the nitrogenase enzyme complex is present in restricted prokaryotes (diazotrophs). The other reduction pathways are assimilatory nitrate reduction and dissimilatory nitrate reduction both for conversion to ammonia, and denitrification. Denitrification is a respiration in which nitrate or nitrite is reduced as a terminal electron acceptor under low oxygen or anoxic conditions, producing gaseous nitrogen compounds (N2, NO and N2O) to the atmosphere. The two oxidation pathways are nitrification and anaerobic ammonium oxidation (anammox). Nitrification is the oxidation of ammonia (NH3) with oxygen into nitrite followed by the oxidation of nitrite into nitrate. The first step is performed by ammonia-oxidizing microorganisms (e.g., Nitrosomonas and Nitrosococcus) and the second step by nitrite-oxidizing microorganisms (e.g., Nitrobacter). Anammox is a biochemical process of oxidizing ammonium (NH4+) into dinitrogen gas (N2) using nitrite as an electron acceptor. It occurs in the anammoxosome, a membrane bound compartment inside the cytoplasm, of anammox bacteria (e.g., Planctomycetes).

Reactions
- Nitrite => Nitric oxide. Nitric oxide + H2O + Ferricytochrome c <=> Nitrite + Ferrocytochrome c + H+ (R00783, EC 1.7.2.1). Catalysed by nitrite reductase (NO-forming): nirK (HYS26_01855).
- Nitrite => Nitric oxide. Nitric oxide + H2O + Oxidized azurin <=> Nitrite + Reduced azurin + H+ (R00785, EC 1.7.2.1). Catalysed by nitrite reductase (NO-forming): nirK.
- L-Glutamate <=> Ammonia. L-Glutamate + NAD+ + H2O <=> 2-Oxoglutarate + Ammonia + NADH + H+ (R00243, EC 1.4.1.3). Catalysed by glutamate dehydrogenase (NAD(P)+): HYS26_03635.
- L-Glutamate <=> Ammonia. L-Glutamate + NADP+ + H2O <=> 2-Oxoglutarate + Ammonia + NADPH + H+ (R00248, EC 1.4.1.3). Catalysed by glutamate dehydrogenase (NAD(P)+): HYS26_03635.
